Pathway: Two-component system - Legionella clemsonensis
KEGG pathway lcd02020
Organism: Legionella clemsonensis (Prokaryotes > Bacteria > other Gammaproteobacteria > Legionella)
The steps and any description are KEGG's general ones. This genome's genes are matched to them by orthology.
Class: Environmental Information Processing > Signal transduction

Interactions and regulation (reference wiring, genes placed by orthology):
- Key: -> activation, -| inhibition, => induced expression, =| repressed expression, --- binding, -+- dissociation, ..> indirect effect, -/- lost interaction, ... state change.
- rstB -> rstA (phosphorylation)
- cpxA -> ompR_1 (phosphorylation)
- ompR_1 => degQ
- L-Noradrenaline/L-Adrenaline -> qseC
- qseC -> qseB (phosphorylation)
- qseB => fliC; fliA; pomA/motA
- Potassium cation -> kdpD
- L-Noradrenaline/L-Adrenaline is linked to qseC (relation type not given)

Genes:
- cpxA (clem_05900): Sensor protein CpxA [K07640; EC 2.7.13.3]
- ompR_1 (clem_05905): Transcriptional regulatory protein OmpR [K07662]
- rstB (clem_12315): Sensor protein RstB [K07639; EC 2.7.13.3]
- rstA (clem_12340): Transcriptional regulatory protein RstA [K07661]
- degQ (clem_05640): Periplasmic pH-dependent serine endoprotease DegQ precursor [K04771; EC 3.4.21.107]
- tolC_1 (clem_08515): Outer membrane protein TolC precursor [K07796]
- cusB_1 (clem_08510): Cation efflux system protein CusB precursor [K07798]
- cusA (clem_08505): Cation efflux system protein CusA [K07787]
- qseC (clem_05515): Sensor protein QseC [K07645; EC 2.7.13.3]
- qseB (clem_05520): Transcriptional regulatory protein QseB [K07666]
- fliC (clem_06020): B-type flagellin [K02406]
- fliA (clem_04100): RNA polymerase sigma factor FliA [K02405]
- pomA (clem_04105): Chemotaxis protein PomA [K02556]
- motA (clem_10475): Motility protein [K02556]
- kdpD (clem_03575): Sensor protein KdpD [K07646; EC 2.7.13.3]
- kdpA (clem_08030): Potassium-transporting ATPase [K01546]
- kdpB (clem_08025): Potassium-transporting ATPase [K01547; EC 7.2.2.6]
- kdpC (clem_08020): Potassium-transporting ATPase [K01548]
